# Protein homeostasis > protein quality control > ER Quality Control (ERQC) machinery > calnexin/calreticulin chaperone system > alpha-1,2 mannosidase (MNS)

Organism: Salvia bowleyana
Source: MapMan bin assignment (PLAZA 5.0)

Genes assigned to this bin (1):
- SalBow8G3442

Identifier: 19.1.1.1.3
Parent bin: Protein homeostasis > protein quality control > ER Quality Control (ERQC) machinery > calnexin/calreticulin chaperone system
